CRISPR-Cas system in Prodigiosinella LS101

Genome GCF_030388725.1 (Gammaproteobacteria); 7 of 46 orthologous groups present.

- Cas3, CRISPR-Cas type I system-associated endonuclease/helicase Cas3 (COG1203): PCO85_RS20500 (WP_290183245.1, 917 aa)
- Cas1, CRISPR-Cas system-associated integrase Cas1 (COG1518): PCO85_RS20470 (WP_290180739.1, 307 aa)
- Csa3, CRISPR-associated protein Csa3, CARF domain (COG3415): PCO85_RS05575 (WP_021014803.1, 506 aa)
- Cas6e, CRISPR-Cas system endoribonuclease Cas6e, RAMP superfamily (COG5934): PCO85_RS20485 (WP_290180742.1, 352 aa)
- Cas6f, CRISPR-Cas system endoribonuclease Cas6f/Csy4, RAMP superfamily (COG5935): PCO85_RS18985 (WP_290180508.1, 188 aa), PCO85_RS18995 (WP_290183227.1, 32 aa)
- Cas8e, CRISPR-Cas system type I-E effector complex large subunit Cas8e (COG5942): PCO85_RS20495 (WP_290180744.1, 513 aa)
- Cse2gr11, CRISPR-Cas system type I-E effector complex small subunit Cse2 (COG5949): PCO85_RS20490 (WP_290180743.1, 207 aa)
Not found in this genome: Csm5 (COG1332), Cmr4 (COG1336), Csm3 (COG1337), Cas2 (COG1343), Cas10 (COG1353), Cmr1 (COG1367), Csm2 (COG1421), Cas4 (COG1468), Csx1 (COG1517), Csm4 (COG1567), Cas6 (COG1583), Cmr6 (COG1604), Cas5 (COG1688), Cmr3 (COG1769), Cas7 (COG1857), Cas3 (COG2254), Cmr5 (COG3337), Cas9 (COG3513), Cas7 (COG3649), Csm6 (COG4006), Cas4 (COG4343), Cas6a (COG5551), Cas10d (COG5930), Cas12a (COG5931), Cas3f (COG5932), Cas5f (COG5933), Cas7f (COG5936), Cas8a4 (COG5937), Cas8b1 (COG5938), Cas8b2 (COG5939), Cas8b3 (COG5940), Cas8c (COG5941), Cas8f (COG5943), Cas8g1 (COG5944), Csb1gr7 (COG5945), Csb5gr5 (COG5946), Csc1gr5 (COG5947), Csc2gr7 (COG5948), Csx10gr5 (COG5950)
